Malonyl-CoA biosynthesis in Clostridium argentinense CDC 2741

Class: Lipid metabolism. Proteins placed by automatic annotation (unreviewed entries).

Sub-pathway: malonyl-CoA from acetyl-CoA
Step 1 of 1: biotin carboxylase (EC 6.3.4.14). Genes: accC (U732_2281, A0A0C1R6A6)
  N(6)-biotinyl-L-lysyl-[protein] + hydrogencarbonate + ATP = N(6)-carboxybiotinyl-L-lysyl-[protein] + ADP + phosphate + H(+) [RHEA:13501]
Step 1 of 1: acetyl-CoA carboxytransferase (EC 2.1.3.15). Genes: accD (U732_2282, A0A0C1U331), accA (U732_2283, A0A0C1U355)
  N(6)-carboxybiotinyl-L-lysyl-[protein] + acetyl-CoA = N(6)-biotinyl-L-lysyl-[protein] + malonyl-CoA [RHEA:54728]
